Organism: Anabas testudineus. Proteins placed by automatic annotation (unreviewed entries).

Member: prostaglandin-E synthase (EC 5.3.99.3). Genes: ENSATEG00000009084.3 (A0A3Q1I029)
  prostaglandin H2 = prostaglandin E2 [RHEA:12893]
  prostaglandin H2 = (12S)-hydroxy-(5Z,8E,10E)-heptadecatrienoate + malonaldehyde [RHEA:48644]
Member. Genes: PTGS1 (A0A7N5ZYH2), ENSATEG00000018490.3 (A0A7N6A856)
  (9Z,12Z)-octadecadienoate + AH2 + O2 = (9R)-hydroxy-(10E,12Z)-octadecadienoate + A + H2O [RHEA:75447]
  (9Z,12Z)-octadecadienoate + AH2 + O2 = (13S)-hydroxy-(9Z,11E)-octadecadienoate + A + H2O [RHEA:75451]
  (9Z,12Z)-octadecadienoate + AH2 + O2 = (13R)-hydroxy-(9Z,11E)-octadecadienoate + A + H2O [RHEA:75455]
  (9Z,12Z)-octadecadienoate + AH2 + O2 = (9S)-hydroxy-(10E,12Z)-octadecadienoate + A + H2O [RHEA:75459]
Member. Genes: PTGS1 (A0A3Q1H671), ENSATEG00000018490.3 (A0A7N6BBT6)
  (9Z,12Z)-octadecadienoate + AH2 + O2 = (9R)-hydroxy-(10E,12Z)-octadecadienoate + A + H2O [RHEA:75447]
  (9Z,12Z)-octadecadienoate + AH2 + O2 = (9S)-hydroxy-(10E,12Z)-octadecadienoate + A + H2O [RHEA:75459]
  (9Z,12Z)-octadecadienoate + AH2 + O2 = (13S)-hydroxy-(9Z,11E)-octadecadienoate + A + H2O [RHEA:75451]
  (9Z,12Z)-octadecadienoate + AH2 + O2 = (13R)-hydroxy-(9Z,11E)-octadecadienoate + A + H2O [RHEA:75455]
Member. Genes: ENSATEG00000018490.3 (A0A3Q1IX75), PTGS1 (A0A7N6C1N3)
  (9Z,12Z)-octadecadienoate + AH2 + O2 = (13S)-hydroxy-(9Z,11E)-octadecadienoate + A + H2O [RHEA:75451]
  (9Z,12Z)-octadecadienoate + AH2 + O2 = (13R)-hydroxy-(9Z,11E)-octadecadienoate + A + H2O [RHEA:75455]
  (9Z,12Z)-octadecadienoate + AH2 + O2 = (9R)-hydroxy-(10E,12Z)-octadecadienoate + A + H2O [RHEA:75447]
  (9Z,12Z)-octadecadienoate + AH2 + O2 = (9S)-hydroxy-(10E,12Z)-octadecadienoate + A + H2O [RHEA:75459]
Member. Genes: PTGS1 (A0A3Q1II75), ENSATEG00000018490.3 (A0A7N5ZQX6)
  (9Z,12Z)-octadecadienoate + AH2 + O2 = (13S)-hydroxy-(9Z,11E)-octadecadienoate + A + H2O [RHEA:75451]
  (9Z,12Z)-octadecadienoate + AH2 + O2 = (13R)-hydroxy-(9Z,11E)-octadecadienoate + A + H2O [RHEA:75455]
  (9Z,12Z)-octadecadienoate + AH2 + O2 = (9S)-hydroxy-(10E,12Z)-octadecadienoate + A + H2O [RHEA:75459]
  (9Z,12Z)-octadecadienoate + AH2 + O2 = (9R)-hydroxy-(10E,12Z)-octadecadienoate + A + H2O [RHEA:75447]
Member. Genes: PTGS1 (A0A7N6A9Z5)
  (9Z,12Z)-octadecadienoate + AH2 + O2 = (9S)-hydroxy-(10E,12Z)-octadecadienoate + A + H2O [RHEA:75459]
  (9Z,12Z)-octadecadienoate + AH2 + O2 = (9R)-hydroxy-(10E,12Z)-octadecadienoate + A + H2O [RHEA:75447]
  (9Z,12Z)-octadecadienoate + AH2 + O2 = (13S)-hydroxy-(9Z,11E)-octadecadienoate + A + H2O [RHEA:75451]
  (9Z,12Z)-octadecadienoate + AH2 + O2 = (13R)-hydroxy-(9Z,11E)-octadecadienoate + A + H2O [RHEA:75455]
Member. Genes: PTGS1 (A0A7N6FDL5)
  (9Z,12Z)-octadecadienoate + AH2 + O2 = (9S)-hydroxy-(10E,12Z)-octadecadienoate + A + H2O [RHEA:75459]
  (9Z,12Z)-octadecadienoate + AH2 + O2 = (13S)-hydroxy-(9Z,11E)-octadecadienoate + A + H2O [RHEA:75451]
  (9Z,12Z)-octadecadienoate + AH2 + O2 = (13R)-hydroxy-(9Z,11E)-octadecadienoate + A + H2O [RHEA:75455]
  (9Z,12Z)-octadecadienoate + AH2 + O2 = (9R)-hydroxy-(10E,12Z)-octadecadienoate + A + H2O [RHEA:75447]

Pathway: prostaglandin biosynthesis (lipid metabolism) in Anabas testudineus.
